Guanine degradation in Nitrospirillum viridazoti CBAmc

Class: Purine metabolism. Proteins placed by automatic annotation (unreviewed entries).

Sub-pathway: xanthine from guanine
Step 1 of 1: guanine deaminase (EC 3.5.4.3). Genes: guaD (Y958_22405, A0A248JYZ9)
  guanine + H2O + H(+) = xanthine + NH4(+) [RHEA:14665]
